superpathway of scopolin and esculin biosynthesis

Organism: Vitis vinifera
Source: GrapeCyc enzyme list, placed on PMN pathways by enzyme name (computationally predicted pathway/genome database)

Identifier: PWY-7186
Synonyms: post-harvest physiological deterioration hydroxycoumarin and hydrocycoumarin glucoside biosynthesis; PPD hydroxycoumarin and hydrocycoumarin glucoside biosynthesis
Pathway class: Coumarins Biosynthesis
Sub-pathways: phenylpropanoid biosynthesis, initial reactions

Summary (from the reference record of this pathway):
General Background In cassava, rapid post-harvest physiological deterioration (PPD) causes significant losses for farmers each year. Cassava is an important staple food crop in developing countries and serves as the second highest source of calories in sub-Saharan Africa. Unfortunately, around a quarter of the annual cassava crop can be lost due to PPD in Africa [PMID 21526968]. Therefore, efforts are underway to characterize the biochemical pathways that contribute to PPD. The formation of scopolin,scopoletin, esculin, and esculetin begins in cassava plants shortly after they are cut and there is strong evidence that scopoletin contributes to the deterioration of cassava tubers. Scopoletin (7-hydroxy-6-methoxy coumarin) is a hydroxycoumarin. It is found in a number of plant species including Arabidopsis, cassava, sweet potato, sunflower, cotton and tobacco [PMID 19004461, 18547395]. Scopoletin is thought to be involved in plant defense responses. In tobacco, accumulation of scopoletin was shown to strongly correlate with tobacco mosaic virus-induced localized acquired resistance [PMID 12060240]. Scopoletin appears to have many pharmacological effects as well, such as antidepressant [PMID 20599906], anti-arthritic [PMID 21078410],and anti-gastro-esophageal inflammatory [PMID 21163341]. It may also help to ameliorate insulin resistance [PMID 20886413] treat of hypertriglyceridemia [PMID 17786283]. In addition, it was also shown to have antitermite activity [PMID 20563628]. About This Pathway Despite the importance of this pathway for plant and human health, many details on the reactions and enzymes involved in scopolin and scopoletin biosynythesis remain unclear, and may differ between different species. The first reaction, presumably catalyzed by a phenylalanine ammonia lyase in cassava, is likely found in all species. However, the downstream reactions including hydroxylations, isomerizations, etc., are generally less-well characterized and likely less conserved. For instance, genetic and biochemical evidence in Arabidopsis support the conclusion that in this species scopoletin is derived from feruloyl-CoA, not ferulate [PMID 18547395], as shown in the scopoletin biosynthesis parthway. However, experiments carried out using isotopically labeled substrates did not reveal a CoA dependence for scopolin biosynthesis in cassava as depicted in this pathway [PMID 19004461]. At least three different biosynthetic routes for scopolin have been suggested [PMID 19004461] however, isotopic feeding experiments reveal that the dominant pathway for scopolin biosynthesis proceeds through ferulate. In contrast, esculetin and esculin are primarily made via 2'4'-dihydroxycinnamate. Only a small amount of esculetin is methylated to form scopoletin in Manihot esculenta [PMID 19004461].

Reactions in order:
[phenylpropanoid biosynthesis, initial reactions]
1. L-phenylalanine => trans-cinnamate + ammonium (EC 4.3.1.25, 4.3.1.24; PHENYLALANINE-AMMONIA-LYASE-RXN)
   enzyme: phenylalanine ammonia-lyase, encoded by Vitvi13g00622, Vitvi11g00115, Vitvi00g04609, Vitvi11g01361, Vitvi13g04173, Vitvi11g04023, Vitvi11g04024, Vitvi11g04025, Vitvi11g04035, Vitvi11g04036, Vitvi06g04091
2. H+ + trans-cinnamate + dioxygen + NADPH => H2O + NADP+ + 4-coumarate (EC 1.14.13.11; TRANS-CINNAMATE-4-MONOOXYGENASE-RXN)
   enzyme: cinnamate 4-hydroxylase, encoded by Vitvi11g00924, Vitvi11g01045, Vitvi06g00803
3. 4-coumarate => (E)-2,4-dihydroxycinnamate (EC 1; RXN-14167)
   no enzyme is linked to this step in the database
4. (E)-2,4-dihydroxycinnamate => (Z)-2,4-dihydroxycinnamate (EC 5.2; RXN-14166)
   no enzyme is linked to this step in the database
5. (Z)-2,4-dihydroxycinnamate => umbelliferone (RXN-14168)
   no enzyme is linked to this step in the database
6. umbelliferone => esculetin (RXN-14165)
   no enzyme is linked to this step in the database
7. S-adenosyl-L-methionine + esculetin => scopoletin + S-adenosyl-L-homocysteine + H+ (EC 2.1.1; RXN-13473)
   no enzyme is linked to this step in the database
8. H+ + 4-coumarate + NADPH + dioxygen => trans-caffeate + H2O + NADP+ (EC 1.14.14.96; RXN-1103)
   no enzyme is linked to this step in the database
   follows step 2
9. S-adenosyl-L-methionine + trans-caffeate => H+ + ferulate + S-adenosyl-L-homocysteine (EC 2.1.1.68; RXN-1104)
   enzyme: caffeate O-methyltransferase, encoded by Vitvi15g00873, Vitvi18g01669, Vitvi02g00262, Vitvi02g00263, Vitvi02g00265, Vitvi02g00267, Vitvi02g00268, Vitvi11g00215, Vitvi11g00217, Vitvi11g00218, Vitvi11g04050, Vitvi12g00261, Vitvi16g01334, Vitvi16g02061
10. ferulate + 2-oxoglutarate + dioxygen => (E)-6'-hydroxyferulate + succinate + CO2 (RXN-14071)
   no enzyme is linked to this step in the database
11. (E)-6'-hydroxyferulate => (Z)-6'-hydroxyferulate (EC 5.2; RXN-14070)
   no enzyme is linked to this step in the database
12. (Z)-6'-hydroxyferulate => scopoletin (RXN-14072)
   no enzyme is linked to this step in the database
13. UDP-α-D-glucose + scopoletin => H+ + scopolin + UDP (EC 2.4.1.128; SCOPOLETIN-GLUCOSYLTRANSFERASE-RXN)
   no enzyme is linked to this step in the database
   follows step 7
14. esculetin + D-glucopyranose <=> esculin + H2O (EC 2.4.1; RXN-13470)
   no enzyme is linked to this step in the database
   follows step 6

Genes (28): Vitvi13g00622, Vitvi11g00115, Vitvi00g04609, Vitvi11g01361, Vitvi13g04173, Vitvi11g04023, Vitvi11g04024, Vitvi11g04025, Vitvi11g04035, Vitvi11g04036, Vitvi06g04091, Vitvi11g00924, Vitvi11g01045, Vitvi06g00803, Vitvi15g00873, Vitvi18g01669, Vitvi02g00262, Vitvi02g00263, Vitvi02g00265, Vitvi02g00267, Vitvi02g00268, Vitvi11g00215, Vitvi11g00217, Vitvi11g00218, Vitvi11g04050, Vitvi12g00261, Vitvi16g01334, Vitvi16g02061
